# Benzoate degradation - Cellulophaga baltica NN016038
KEGG pathway cbal00362
Organism: Cellulophaga baltica NN016038 (Prokaryotes > Bacteria > Bacteroidota > Cellulophaga)
Derived from the reference map by orthology, which does not show that the pathway is active here.
Class: Metabolism > Xenobiotics biodegradation and metabolism

[Reactions]
* Cyclohexane-1-carboxylate => trans-4-Hydroxycyclohexanecarboxylate. Cyclohexane-1-carboxylate + 2 Reduced ferredoxin + Oxygen + 2 H+ <=> trans-4-Hydroxycyclohexanecarboxylate + 2 Oxidized ferredoxin + H2O (R13327, EC 1.14.15.40). Catalysed by 3-phenylpropionate/trans-cinnamate dioxygenase ferredoxin reductase component: M667_11695; ferredoxin, 2Fe-2S: M667_11700.
* 3-Oxoadipyl-CoA => Succinyl-CoA + Acetyl-CoA. Succinyl-CoA + Acetyl-CoA <=> CoA + 3-Oxoadipyl-CoA (R00829, EC 2.3.1.16). Catalysed by acetyl-CoA acyltransferase: M667_18285.
* 3-Hydroxypimeloyl-CoA => 3-Oxopimeloyl-CoA. 3-Hydroxypimeloyl-CoA + NAD+ <=> 3-Oxopimeloyl-CoA + NADH + H+ (R05305, EC 1.1.1.35). Catalysed by 3-hydroxyacyl-CoA dehydrogenase: M667_18280.
* 3-Oxopimeloyl-CoA => Glutaryl-CoA. 3-Oxopimeloyl-CoA + CoA <=> Glutaryl-CoA + Acetyl-CoA (R05586, EC 2.3.1.16). Catalysed by acetyl-CoA acyltransferase: M667_18285.
* Glutaryl-CoA => Crotonoyl-CoA. Glutaryl-CoA + Electron-transferring flavoprotein <=> Crotonoyl-CoA + Reduced electron-transferring flavoprotein + CO2 (R02488, EC 1.3.8.6). Catalysed by glutaryl-CoA dehydrogenase: M667_06925.
* (S)-3-Hydroxybutanoyl-CoA => Acetoacetyl-CoA. (S)-3-Hydroxybutanoyl-CoA + NADP+ <=> Acetoacetyl-CoA + NADPH + H+ (R01976, EC 1.1.1.157). Catalysed by 3-hydroxybutyryl-CoA dehydrogenase: M667_17585.
* Acetoacetyl-CoA => Acetyl-CoA. 2 Acetyl-CoA <=> CoA + Acetoacetyl-CoA (R00238, EC 2.3.1.16, 2.3.1.9). Catalysed by acetyl-CoA C-acetyltransferase: M667_11620; acetyl-CoA acyltransferase: M667_18285.
